Organism: Taishania pollutisoli. Proteins placed by automatic annotation (unreviewed entries).

Sub-pathway: 5-aminolevulinate from L-glutamyl-tRNA(Glu)
Step 1 of 2: glutamyl-tRNA reductase (EC 1.2.1.70). Genes: hemA (H9Y05_15480, A0A8J6P8W7)
  (S)-4-amino-5-oxopentanoate + tRNA(Glu) + NADP(+) = L-glutamyl-tRNA(Glu) + NADPH + H(+) [RHEA:12344]
Step 2 of 2: glutamate-1-semialdehyde 2,1-aminomutase (EC 5.4.3.8). Genes: hemL (H9Y05_02840, A0A8J6PN91)
  (S)-4-amino-5-oxopentanoate = 5-aminolevulinate [RHEA:14265]

Sub-pathway: coproporphyrinogen-III from 5-aminolevulinate
Step 1 of 4: porphobilinogen synthase (EC 4.2.1.24). Genes: hemB (H9Y05_13010, A0A8J6TY36)
  2 5-aminolevulinate = porphobilinogen + 2 H2O + H(+) [RHEA:24064]
Step 4 of 4: uroporphyrinogen decarboxylase (EC 4.1.1.37). Genes: hemE (H9Y05_11690, A0A8J6PRB4)
  uroporphyrinogen III + 4 H(+) = coproporphyrinogen III + 4 CO2 [RHEA:19865]

Sub-pathway: protoporphyrinogen-IX from coproporphyrinogen-III (AdoMet route)
Step 1 of 1: coproporphyrinogen dehydrogenase (EC 1.3.98.3). Genes: hemN (H9Y05_13625, A0A8J6PDT8)
  coproporphyrinogen III + 2 S-adenosyl-L-methionine = protoporphyrinogen IX + 2 5'-deoxyadenosine + 2 L-methionine + 2 CO2 [RHEA:15425]

Sub-pathway: protoporphyrin-IX from protoporphyrinogen-IX
Step 1 of 1. Genes: H9Y05_01740 (A0A8J6U1I9)
  protoporphyrinogen IX + 3 A = protoporphyrin IX + 3 AH2 [RHEA:62000]

Pathway: protoporphyrin-IX biosynthesis (porphyrin-containing compound metabolism) in Taishania pollutisoli.
